Organism: Spirodela polyrhiza
Source: MapMan bin assignment (PLAZA 5.0)

Genes assigned to this bin (1):
- Spipo8G0056200

MapMan bin: Coenzyme metabolism > coenzyme A biosynthesis > pantothenate kinase
Identifier: 7.4.2
Parent bin: Coenzyme metabolism > coenzyme A biosynthesis
